# DNA replication - Desulfobaculum bizertense
KEGG pathway pbiz03030
Organism: Desulfobaculum bizertense (Prokaryotes > Bacteria > Thermodesulfobacteriota > Desulfobaculum)
Genes are placed on KEGG's reference pathway by orthology. The organism may not use every step.
Class: Genetic Information Processing > Replication and repair

Genes
* dnaE (LWC08_09555): DNA polymerase III subunit alpha [K02337; EC 2.7.7.7]
* dnaX (LWC08_05530): DNA polymerase III subunit gamma/tau [K02343; EC 2.7.7.7]
* LWC08_10880: DNA polymerase III subunit delta' [K02341; EC 2.7.7.7]
* LWC08_13205: DNA polymerase III subunit delta [K02340; EC 2.7.7.7]
* dnaN (LWC08_11710): DNA polymerase III subunit beta [K02338; EC 2.7.7.7]
* dnaB (LWC08_05760): replicative DNA helicase [K02314; EC 5.6.2.3]
* dnaG (LWC08_04865): DNA primase [K02316; EC 2.7.7.101]
* LWC08_06355: single-stranded DNA-binding protein [K03111]
* rnhA (LWC08_13825): ribonuclease HI [K03469; EC 3.1.26.4]
* LWC08_14465: ribonuclease HII [K03470; EC 3.1.26.4]
* ligA (LWC08_03210): NAD-dependent DNA ligase LigA [K01972; EC 6.5.1.2]
